L-serine biosynthesis in Chryseobacterium phosphatilyticum

Class: Amino-acid biosynthesis. Proteins placed by automatic annotation (unreviewed entries).

Sub-pathway: L-serine from 3-phospho-D-glycerate
Step 2 of 3: phosphoserine transaminase (EC 2.6.1.52). Genes: serC (C1631_000705, A0A316XBH4)
  O-phospho-L-serine + 2-oxoglutarate = 3-phosphooxypyruvate + L-glutamate [RHEA:14329]
  4-(phosphooxy)-L-threonine + 2-oxoglutarate = (R)-3-hydroxy-2-oxo-4-phosphooxybutanoate + L-glutamate [RHEA:16573]
